L-proline biosynthesis in Sphingorhabdus contaminans

Class: Amino-acid biosynthesis. Proteins placed by automatic annotation (unreviewed entries).

Sub-pathway: L-glutamate 5-semialdehyde from L-glutamate
Step 1 of 2: glutamate 5-kinase (EC 2.7.2.11). Genes: proB (FOM92_08930, A0A553W9G0)
  L-glutamate + ATP = L-glutamyl 5-phosphate + ADP [RHEA:14877]
Step 2 of 2: glutamate-5-semialdehyde dehydrogenase (EC 1.2.1.41). Genes: proA (FOM92_11160, A0A553WAK7)
  L-glutamate 5-semialdehyde + phosphate + NADP(+) = L-glutamyl 5-phosphate + NADPH + H(+) [RHEA:19541]

Sub-pathway: L-proline from L-glutamate 5-semialdehyde
Step 1 of 1: pyrroline-5-carboxylate reductase (EC 1.5.1.2). Genes: proC (FOM92_14335, A0A553WDA4)
  L-proline + NADP(+) = (S)-1-pyrroline-5-carboxylate + NADPH + 2 H(+) [RHEA:14109]
  L-proline + NAD(+) = (S)-1-pyrroline-5-carboxylate + NADH + 2 H(+) [RHEA:14105]
